AGORA2 Bacillus paralicheniformis ATCC 9945a: Fatty acid synthesis (part 1 of 2)
Organism: Bacillus paralicheniformis ATCC 9945a
144 reactions and 18 genes.

1. 2-methylpropionyl-ACPmalonyl-[acyl-carrier-protein] C-acyltransferase (decarboxylating) (3OAS2M3), EC 2.3.1.41
   2-methylpropionyl-ACP,isobutyryl-ACP + proton + Malonyl-[acyl-carrier protein] -> 4-methyl-3-oxo-pentanoyl-ACP + acyl carrier protein + Carbon dioxide  (cytosol)
   Genes: BALI_RS06615 and BALI_RS06620
   MetaNetX MNXR47568

2. 4-methyl-3-oxo-pentanoyl-ACPNADP+ oxidoreductase (3OAR4M5), EC 1.1.1.100
   4-methyl-3-oxo-pentanoyl-ACP + proton + Nicotinamide adenine dinucleotide phosphate - reduced <-> 4-methyl-3-hydroxy-pentanoyl-ACP + Nicotinamide adenine dinucleotide phosphate  (cytosol)
   Genes: BALI_RS09015 or BALI_RS17515 or BALI_RS15510
   MetaNetX MNXR27684

3. 3-methylbutanoyl-ACPmalonyl-[acyl-carrier-protein] C-acyltransferase (decarboxylating) (3OAS3M4), EC 2.3.1.41
   3-methylbutanoyl-ACP,isovaleryl-ACP + proton + Malonyl-[acyl-carrier protein] -> 5-methyl-3-oxo-hexanoyl-ACP + acyl carrier protein + Carbon dioxide  (cytosol)
   Genes: BALI_RS06615 and BALI_RS06620
   MetaNetX MNXR47561

4. 5-methyl-3-oxo-hexanoyl-ACPNADP+ oxidoreductase (3OAR5M6), EC 1.1.1.100
   5-methyl-3-oxo-hexanoyl-ACP + proton + Nicotinamide adenine dinucleotide phosphate - reduced <-> 5-methyl-3-hydroxy-hexanoyl-ACP + Nicotinamide adenine dinucleotide phosphate  (cytosol)
   Genes: BALI_RS09015 or BALI_RS17515 or BALI_RS15510
   MetaNetX MNXR27659

5. 5-methyl-3-hydroxy-hexanoyl-ACP hydro-lyase (3HAD5M6), EC 4.2.1.59
   5-methyl-3-hydroxy-hexanoyl-ACP -> 5-methyl-trans-hex-2-enoyl-ACP + Water  (cytosol)
   MetaNetX MNXR27660

6. 5mthex2eACP[c][e]:nad[c]P+ oxidoreductase (A-specific) (EAR5M6), EC 1.3.1.10
   5-methyl-trans-hex-2-enoyl-ACP + proton + Nicotinamide adenine dinucleotide phosphate - reduced -> 5-methyl-hexanoyl-ACP + Nicotinamide adenine dinucleotide phosphate  (cytosol)
   Genes: BALI_RS04885
   MetaNetX MNXR27661

7. 5-methyl-hexanoyl-ACPmalonyl-[acyl-carrier-protein] C-acyltransferase (decarboxylating) (3OAS5M6), EC 2.3.1.41
   5-methyl-hexanoyl-ACP + proton + Malonyl-[acyl-carrier protein] -> 7-methyl-3-oxo-octanoyl-ACP + acyl carrier protein + Carbon dioxide  (cytosol)
   Genes: BALI_RS06615 and BALI_RS06620
   MetaNetX MNXR47562

8. 7-methyl-3-oxo-octanoyl-ACPNADP+ oxidoreductase (3OAR7M8), EC 1.1.1.100
   7-methyl-3-oxo-octanoyl-ACP + proton + Nicotinamide adenine dinucleotide phosphate - reduced <-> 7-methyl-3-hydroxy-octanoyl-ACP + Nicotinamide adenine dinucleotide phosphate  (cytosol)
   Genes: BALI_RS09015 or BALI_RS17515 or BALI_RS15510
   MetaNetX MNXR27663

9. 7-methyl-3-hydroxy-octanoyl-ACP hydro-lyase (3HAD7M8), EC 4.2.1.59
   7-methyl-3-hydroxy-octanoyl-ACP -> 7-methyl-trans-oct-2-enoyl-ACP + Water  (cytosol)
   MetaNetX MNXR27664

10. 7mtoct2eACP[c][e]:nad[c]P+ oxidoreductase (A-specific) (EAR7M8), EC 1.3.1.10
   7-methyl-trans-oct-2-enoyl-ACP + proton + Nicotinamide adenine dinucleotide phosphate - reduced -> 7-methyl-octanoyl-ACP + Nicotinamide adenine dinucleotide phosphate  (cytosol)
   Genes: BALI_RS04885
   MetaNetX MNXR27665

11. 7-methyl-octanoyl-ACPmalonyl-[acyl-carrier-protein] C-acyltransferase (decarboxylating) (3OAS7M8), EC 2.3.1.41
   7-methyl-octanoyl-ACP + proton + Malonyl-[acyl-carrier protein] -> 9-methyl-3-oxo-decanoyl-ACP + acyl carrier protein + Carbon dioxide  (cytosol)
   Genes: BALI_RS06620 and BALI_RS06615
   MetaNetX MNXR47563

12. 9-methyl-3-oxo-decanoyl-ACPNADP+ oxidoreductase (3OAR9M10), EC 1.1.1.100
   9-methyl-3-oxo-decanoyl-ACP + proton + Nicotinamide adenine dinucleotide phosphate - reduced <-> 9-methyl-3-hydroxy-decanoyl-ACP + Nicotinamide adenine dinucleotide phosphate  (cytosol)
   Genes: BALI_RS09015 or BALI_RS15510 or BALI_RS17515
   MetaNetX MNXR27667

13. 9-methyl-3-hydroxy-decanoyl-ACP hydro-lyase (3HAD9M10), EC 4.2.1.59
   9-methyl-3-hydroxy-decanoyl-ACP -> 9-methyl-trans-dec-2-enoyl-ACP + Water  (cytosol)
   MetaNetX MNXR27668

14. 9mtdec2eACP[c][e]:nad[c]P+ oxidoreductase (A-specific (EAR9M10), EC 1.3.1.10
   9-methyl-trans-dec-2-enoyl-ACP + proton + Nicotinamide adenine dinucleotide phosphate - reduced -> 9-methyl-decanoyl-ACP + Nicotinamide adenine dinucleotide phosphate  (cytosol)
   Genes: BALI_RS04885
   MetaNetX MNXR27669

15. 9-methyl-decanoyl-ACPmalonyl-[acyl-carrier-protein] C-acyltransferase (decarboxylating) (3OAS9M10), EC 2.3.1.41
   9-methyl-decanoyl-ACP + proton + Malonyl-[acyl-carrier protein] -> 11-methyl-3-oxo-dodecanoyl-ACP + acyl carrier protein + Carbon dioxide  (cytosol)
   Genes: BALI_RS06620 and BALI_RS06615
   MetaNetX MNXR47564

16. 11-methyl-3-oxo-dodecanoyl-ACPNADP+ oxidoreductase (3OAR11M12), EC 1.1.1.100
   11-methyl-3-oxo-dodecanoyl-ACP + proton + Nicotinamide adenine dinucleotide phosphate - reduced <-> 11-methyl-3-hydroxy-dodecanoyl-ACP + Nicotinamide adenine dinucleotide phosphate  (cytosol)
   Genes: BALI_RS09015 or BALI_RS17515 or BALI_RS15510
   MetaNetX MNXR27671

17. 11-methyl-3-hydroxy-dodecanoyl-ACP hydro-lyase (3HAD11M12), EC 4.2.1.59
   11-methyl-3-hydroxy-dodecanoyl-ACP -> 11-methyl-trans-dodec-2-enoyl-ACP + Water  (cytosol)
   MetaNetX MNXR27672

18. 11mtddec2eACP[c][e]:nad[c]P+ oxidoreductase (A-specific) (EAR11M12), EC 1.3.1.10
   11-methyl-trans-dodec-2-enoyl-ACP + proton + Nicotinamide adenine dinucleotide phosphate - reduced -> 11-methyl-dodecanoyl-ACP + Nicotinamide adenine dinucleotide phosphate  (cytosol)
   Genes: BALI_RS04885
   MetaNetX MNXR27673

19. 11-methyl-dodecanoyl-ACPmalonyl-[acyl-carrier-protein] C-acyltransferase (decarboxylating) (3OAS11M12), EC 2.3.1.41
   11-methyl-dodecanoyl-ACP + proton + Malonyl-[acyl-carrier protein] -> 13-methyl-3-oxo-tetra-decanoyl-ACP + acyl carrier protein + Carbon dioxide  (cytosol)
   Genes: BALI_RS06620 and BALI_RS06615
   MetaNetX MNXR47565

20. 13-methyl-3-oxo-tetra-decanoyl-ACPNADP+ oxidoreductase (3OAR13M14), EC 1.1.1.100
   13-methyl-3-oxo-tetra-decanoyl-ACP + proton + Nicotinamide adenine dinucleotide phosphate - reduced <-> 13-methyl-3-hydroxy-tetra-decanoyl-ACP + Nicotinamide adenine dinucleotide phosphate  (cytosol)
   Genes: BALI_RS09015 or BALI_RS17515 or BALI_RS15510
   MetaNetX MNXR27675

21. 13-methyl-3-hydroxy-tetra-decanoyl-ACP hydro-lyase (3HAD13M14), EC 4.2.1.59
   13-methyl-3-hydroxy-tetra-decanoyl-ACP -> 13-methyl-trans-tetra-dec-2-enoyl-ACP + Water  (cytosol)
   MetaNetX MNXR27676

22. 13mtmrs2eACP[c][e]:nad[c]P+ oxidoreductase (A-specific) (EAR13M14), EC 1.3.1.10
   13-methyl-trans-tetra-dec-2-enoyl-ACP + proton + Nicotinamide adenine dinucleotide phosphate - reduced -> 13-methyl-tetra-decanoyl-ACP + Nicotinamide adenine dinucleotide phosphate  (cytosol)
   Genes: BALI_RS04885
   MetaNetX MNXR27677

23. 13-methyl-tetra-decanoyl-ACPmalonyl-[acyl-carrier-protein] C-acyltransferase (decarboxylating) (3OAS13M14), EC 2.3.1.41
   13-methyl-tetra-decanoyl-ACP + proton + Malonyl-[acyl-carrier protein] -> 15-methyl-3-oxo-hexa-decanoyl-ACP + acyl carrier protein + Carbon dioxide  (cytosol)
   Genes: BALI_RS06615 and BALI_RS06620
   MetaNetX MNXR47566

24. 15-methyl-3-oxo-hexa-decanoyl-ACPNADP+ oxidoreductase (3OAR15M16), EC 1.1.1.100
   15-methyl-3-oxo-hexa-decanoyl-ACP + proton + Nicotinamide adenine dinucleotide phosphate - reduced <-> 15-methyl-3-hydroxy-hexa-decanoyl-ACP + Nicotinamide adenine dinucleotide phosphate  (cytosol)
   Genes: BALI_RS17515 or BALI_RS15510 or BALI_RS09015
   MetaNetX MNXR27679

25. 15-methyl-3-hydroxy-hexa-decanoyl-ACP hydro-lyase (3HAD15M16), EC 4.2.1.59
   15-methyl-3-hydroxy-hexa-decanoyl-ACP -> 15-methyl-trans-hexa-dec-2-enoyl-ACP + Water  (cytosol)
   MetaNetX MNXR27680

26. 15mtpalm2eACP[c][e]:nad[c]P+ oxidoreductase (A-specific) (EAR15M16), EC 1.3.1.10
   15-methyl-trans-hexa-dec-2-enoyl-ACP + proton + Nicotinamide adenine dinucleotide phosphate - reduced -> 15-methyl-hexa-decanoyl-ACP + Nicotinamide adenine dinucleotide phosphate  (cytosol)
   Genes: BALI_RS04885
   MetaNetX MNXR27681

27. 15-methyl-trans-hexa-dec-2-enoyl-ACPNAD+ oxidoreductase (A-specific) (EAR15M16x), EC 1.3.1.9
   15-methyl-trans-hexa-dec-2-enoyl-ACP + proton + Nicotinamide adenine dinucleotide - reduced -> 15-methyl-hexa-decanoyl-ACP + Nicotinamide adenine dinucleotide  (cytosol)
   Genes: BALI_RS06850
   MetaNetX MNXR27718

28. 13-methyl-trans-tetra-dec-2-enoyl-ACPNAD+ oxidoreductase (A-specific) (EAR13M14x), EC 1.3.1.9
   13-methyl-trans-tetra-dec-2-enoyl-ACP + proton + Nicotinamide adenine dinucleotide - reduced -> 13-methyl-tetra-decanoyl-ACP + Nicotinamide adenine dinucleotide  (cytosol)
   Genes: BALI_RS06850
   MetaNetX MNXR27717

29. 11-methyl-trans-dodec-2-enoyl-ACPNAD+ oxidoreductase (A-specific) (EAR11M12x), EC 1.3.1.9
   11-methyl-trans-dodec-2-enoyl-ACP + proton + Nicotinamide adenine dinucleotide - reduced -> 11-methyl-dodecanoyl-ACP + Nicotinamide adenine dinucleotide  (cytosol)
   Genes: BALI_RS06850
   MetaNetX MNXR27716

30. 9-methyl-trans-dec-2-enoyl-ACPNAD+ oxidoreductase (A-specific) (EAR9M10x), EC 1.3.1.9
   9-methyl-trans-dec-2-enoyl-ACP + proton + Nicotinamide adenine dinucleotide - reduced -> 9-methyl-decanoyl-ACP + Nicotinamide adenine dinucleotide  (cytosol)
   Genes: BALI_RS06850
   MetaNetX MNXR27715

31. 7-methyl-trans-oct-2-enoyl-ACPNAD+ oxidoreductase (A-specific) (EAR7M8x), EC 1.3.1.9
   7-methyl-trans-oct-2-enoyl-ACP + proton + Nicotinamide adenine dinucleotide - reduced -> 7-methyl-octanoyl-ACP + Nicotinamide adenine dinucleotide  (cytosol)
   Genes: BALI_RS06850
   MetaNetX MNXR27714

32. 5-methyl-trans-hex-2-enoyl-ACPNAD+ oxidoreductase (A-specific) (EAR5M6x), EC 1.3.1.9
   5-methyl-trans-hex-2-enoyl-ACP + proton + Nicotinamide adenine dinucleotide - reduced -> 5-methyl-hexanoyl-ACP + Nicotinamide adenine dinucleotide  (cytosol)
   Genes: BALI_RS06850
   MetaNetX MNXR27713

33. 4-methyl-3-oxo-hexanoyl-ACPmalonyl-[acyl-carrier-protein] C-acyltransferase (decarboxylating) (3OAS4M3O6), EC 2.3.1.41
   2-methylbutanoyl-ACP,2-methylbutyryl-ACP + proton + Malonyl-[acyl-carrier protein] -> 4-methyl-3-oxo-hexanoyl-ACP + acyl carrier protein + Carbon dioxide  (cytosol)
   Genes: BALI_RS06620 and BALI_RS06615
   MetaNetX MNXR47554

34. 4-methyl-3-oxo-hexanoyl-ACPNADP+ oxidoreductase (3OAR4M6), EC 1.1.1.100
   4-methyl-3-oxo-hexanoyl-ACP + proton + Nicotinamide adenine dinucleotide phosphate - reduced <-> 4-methyl-3-hydroxy-hexanoyl-ACP + Nicotinamide adenine dinucleotide phosphate  (cytosol)
   Genes: BALI_RS09015 or BALI_RS17515 or BALI_RS15510
   MetaNetX MNXR27634

35. 4-methyl-3-hydroxy-hexanoyl-ACP hydro-lyase (3HAD4M6), EC 4.2.1.59
   4-methyl-3-hydroxy-hexanoyl-ACP -> 4-methyl-trans-hex-2-enoyl-ACP + Water  (cytosol)
   MetaNetX MNXR27635

36. 4mthex2eACP[c][e]:nad[c]P+ oxidoreductase (A-specific) (EAR4M6), EC 1.3.1.10
   4-methyl-trans-hex-2-enoyl-ACP + proton + Nicotinamide adenine dinucleotide phosphate - reduced -> 4-methyl-hexanoyl-ACP + Nicotinamide adenine dinucleotide phosphate  (cytosol)
   Genes: BALI_RS04885
   MetaNetX MNXR27636

37. 4-methyl-hexanoyl-ACPmalonyl-[acyl-carrier-protein] C-acyltransferase (decarboxylating) (3OAS4M6), EC 2.3.1.41
   4-methyl-hexanoyl-ACP + proton + Malonyl-[acyl-carrier protein] -> 6-methyl-3-oxo-octanoyl-ACP + acyl carrier protein + Carbon dioxide  (cytosol)
   Genes: BALI_RS06620 and BALI_RS06615
   MetaNetX MNXR47555

38. 6-methyl-3-oxo-octanoyl-ACPNADP+ oxidoreductase (3OAR6M8), EC 1.1.1.100
   6-methyl-3-oxo-octanoyl-ACP + proton + Nicotinamide adenine dinucleotide phosphate - reduced <-> 6-methyl-3-hydroxy-octanoyl-ACP + Nicotinamide adenine dinucleotide phosphate  (cytosol)
   Genes: BALI_RS17515 or BALI_RS15510 or BALI_RS09015
   MetaNetX MNXR27638

39. 6-methyl-3-hydroxy-octanoyl-ACP hydro-lyase (3HAD6M8), EC 4.2.1.59
   6-methyl-3-hydroxy-octanoyl-ACP -> 6-methyl-trans-oct-2-enoyl-ACP + Water  (cytosol)
   MetaNetX MNXR27639

40. 6mtoct2eACP[c][e]:nad[c]P+ oxidoreductase (A-specific) (EAR6M8), EC 1.3.1.10
   6-methyl-trans-oct-2-enoyl-ACP + proton + Nicotinamide adenine dinucleotide phosphate - reduced -> 6-methyl-octanoyl-ACP + Nicotinamide adenine dinucleotide phosphate  (cytosol)
   Genes: BALI_RS04885
   MetaNetX MNXR27640

41. 6-methyl-octanoyl-ACPmalonyl-[acyl-carrier-protein] C-acyltransferase (decarboxylating) (3OAS6M8), EC 2.3.1.41
   6-methyl-octanoyl-ACP + proton + Malonyl-[acyl-carrier protein] -> 8-methyl-3-oxo-decanoyl-ACP + acyl carrier protein + Carbon dioxide  (cytosol)
   Genes: BALI_RS06620 and BALI_RS06615
   MetaNetX MNXR47556

42. 8-methyl-3-oxo-decanoyl-ACPNADP+ oxidoreductase (3OAR8M10), EC 1.1.1.100
   8-methyl-3-oxo-decanoyl-ACP + proton + Nicotinamide adenine dinucleotide phosphate - reduced <-> 8-methyl-3-hydroxy-decanoyl-ACP + Nicotinamide adenine dinucleotide phosphate  (cytosol)
   Genes: BALI_RS17515 or BALI_RS15510 or BALI_RS09015
   MetaNetX MNXR27642

43. 8-methyl-3-hydroxy-decanoyl-ACP hydro-lyase (3HAD8M10), EC 4.2.1.59
   8-methyl-3-hydroxy-decanoyl-ACP -> 8-methyl-trans-dec-2-enoyl-ACP + Water  (cytosol)
   MetaNetX MNXR27643

44. 8mtdec2eACP[c][e]:nad[c]P+ oxidoreductase (A-specific) (EAR8M10), EC 1.3.1.10
   8-methyl-trans-dec-2-enoyl-ACP + proton + Nicotinamide adenine dinucleotide phosphate - reduced -> 8-methyl-decanoyl-ACP + Nicotinamide adenine dinucleotide phosphate  (cytosol)
   Genes: BALI_RS04885
   MetaNetX MNXR27644

45. 8-methyl-decanoyl-ACPmalonyl-[acyl-carrier-protein] C-acyltransferase (decarboxylating) (3OAS8M10), EC 2.3.1.41
   8-methyl-decanoyl-ACP + proton + Malonyl-[acyl-carrier protein] -> 10-methyl-3-oxo-dodecanoyl-ACP + acyl carrier protein + Carbon dioxide  (cytosol)
   Genes: BALI_RS06620 and BALI_RS06615
   MetaNetX MNXR47557

46. 10-methyl-3-oxo-dodecanoyl-ACPNADP+ oxidoreductase (3OAR10M12), EC 1.1.1.100
   10-methyl-3-oxo-dodecanoyl-ACP + proton + Nicotinamide adenine dinucleotide phosphate - reduced <-> 10-methyl-3-hydroxy-dodecanoyl-ACP + Nicotinamide adenine dinucleotide phosphate  (cytosol)
   Genes: BALI_RS15510 or BALI_RS17515 or BALI_RS09015
   MetaNetX MNXR27646

47. 10-methyl-3-hydroxy-dodecanoyl-ACP hydro-lyase (3HAD10M12), EC 4.2.1.59
   10-methyl-3-hydroxy-dodecanoyl-ACP -> 10-methyl-trans-dodec-2-enoyl-ACP + Water  (cytosol)
   MetaNetX MNXR27647

48. 10mtddec2eACP[c][e]:nad[c]P+ oxidoreductase (A-specific) (EAR10M12), EC 1.3.1.10
   10-methyl-trans-dodec-2-enoyl-ACP + proton + Nicotinamide adenine dinucleotide phosphate - reduced -> 10-methyl-dodecanoyl-ACP + Nicotinamide adenine dinucleotide phosphate  (cytosol)
   Genes: BALI_RS04885
   MetaNetX MNXR27648

49. 10-methyl-dodecanoyl-ACPmalonyl-[acyl-carrier-protein] C-acyltransferase (decarboxylating) (3OAS10M12), EC 2.3.1.41
   10-methyl-dodecanoyl-ACP + proton + Malonyl-[acyl-carrier protein] -> 12-methyl-3-oxo-tetra-decanoyl-ACP + acyl carrier protein + Carbon dioxide  (cytosol)
   Genes: BALI_RS06620 and BALI_RS06615
   MetaNetX MNXR47558

50. 12-methyl-3-oxo-tetra-decanoyl-ACPNADP+ oxidoreductase (3OAR12M14), EC 1.1.1.100
   12-methyl-3-oxo-tetra-decanoyl-ACP + proton + Nicotinamide adenine dinucleotide phosphate - reduced <-> 12-methyl-3-hydroxy-tetra-decanoyl-ACP + Nicotinamide adenine dinucleotide phosphate  (cytosol)
   Genes: BALI_RS15510 or BALI_RS17515 or BALI_RS09015
   MetaNetX MNXR27650

51. 12-methyl-3-hydroxy-tetra-decanoyl-ACP hydro-lyase (3HAD12M14), EC 4.2.1.59
   12-methyl-3-hydroxy-tetra-decanoyl-ACP -> 12-methyl-trans-tetra-dec-2-enoyl-ACP + Water  (cytosol)
   MetaNetX MNXR27651

52. 12mtmrs2eACP[c][e]:nad[c]P+ oxidoreductase (A-specific) (EAR12M14), EC 1.3.1.10
   12-methyl-trans-tetra-dec-2-enoyl-ACP + proton + Nicotinamide adenine dinucleotide phosphate - reduced -> 12-methyl-tetra-decanoyl-ACP + Nicotinamide adenine dinucleotide phosphate  (cytosol)
   Genes: BALI_RS04885
   MetaNetX MNXR27652

53. 12-methyl-tetra-decanoyl-ACPmalonyl-[acyl-carrier-protein] C-acyltransferase (decarboxylating) (3OAS12M14), EC 2.3.1.41
   12-methyl-tetra-decanoyl-ACP + proton + Malonyl-[acyl-carrier protein] -> 14-methyl-3-oxo-hexa-decanoyl-ACP + acyl carrier protein + Carbon dioxide  (cytosol)
   Genes: BALI_RS06615 and BALI_RS06620
   MetaNetX MNXR47559

54. 14-methyl-3-oxo-hexa-decanoyl-ACPNADP+ oxidoreductase (3OAR14M16), EC 1.1.1.100
   14-methyl-3-oxo-hexa-decanoyl-ACP + proton + Nicotinamide adenine dinucleotide phosphate - reduced <-> 14-methyl-3-hydroxy-hexa-decanoyl-ACP + Nicotinamide adenine dinucleotide phosphate  (cytosol)
   Genes: BALI_RS09015 or BALI_RS17515 or BALI_RS15510
   MetaNetX MNXR27654

55. 14-methyl-3-hydroxy-hexa-decanoyl-ACP hydro-lyase (3HAD14M16), EC 4.2.1.59
   14-methyl-3-hydroxy-hexa-decanoyl-ACP -> 14-methyl-trans-hexa-dec-2-enoyl-ACP + Water  (cytosol)
   MetaNetX MNXR27655

56. 14mtpalm2eACP[c][e]:nad[c]P+ oxidoreductase (A-specific) (EAR14M16), EC 1.3.1.10
   14-methyl-trans-hexa-dec-2-enoyl-ACP + proton + Nicotinamide adenine dinucleotide phosphate - reduced -> 14-methyl-hexa-decanoyl-ACP + Nicotinamide adenine dinucleotide phosphate  (cytosol)
   Genes: BALI_RS04885
   MetaNetX MNXR27656

57. 14-methyl-trans-hexa-dec-2-enoyl-ACPNAD+ oxidoreductase (A-specific) (EAR14M16x), EC 1.3.1.9
   14-methyl-trans-hexa-dec-2-enoyl-ACP + proton + Nicotinamide adenine dinucleotide - reduced -> 14-methyl-hexa-decanoyl-ACP + Nicotinamide adenine dinucleotide  (cytosol)
   Genes: BALI_RS06850
   MetaNetX MNXR27712

58. 12-methyl-trans-tetra-dec-2-enoyl-ACPNAD+ oxidoreductase (A-specific) (EAR12M14x), EC 1.3.1.9
   12-methyl-trans-tetra-dec-2-enoyl-ACP + proton + Nicotinamide adenine dinucleotide - reduced -> 12-methyl-tetra-decanoyl-ACP + Nicotinamide adenine dinucleotide  (cytosol)
   Genes: BALI_RS06850
   MetaNetX MNXR27711

59. 10-methyl-trans-dodec-2-enoyl-ACPNAD+ oxidoreductase (A-specific) (EAR10M12x), EC 1.3.1.9
   10-methyl-trans-dodec-2-enoyl-ACP + proton + Nicotinamide adenine dinucleotide - reduced -> 10-methyl-dodecanoyl-ACP + Nicotinamide adenine dinucleotide  (cytosol)
   Genes: BALI_RS06850
   MetaNetX MNXR27710

60. 8-methyl-trans-dec-2-enoyl-ACPNAD+ oxidoreductase (A-specific) (EAR8M10x), EC 1.3.1.9
   8-methyl-trans-dec-2-enoyl-ACP + proton + Nicotinamide adenine dinucleotide - reduced -> 8-methyl-decanoyl-ACP + Nicotinamide adenine dinucleotide  (cytosol)
   Genes: BALI_RS06850
   MetaNetX MNXR27709

61. 6-methyl-trans-oct-2-enoyl-ACPNAD+ oxidoreductase (A-specific) (EAR6M8x), EC 1.3.1.9
   6-methyl-trans-oct-2-enoyl-ACP + proton + Nicotinamide adenine dinucleotide - reduced -> 6-methyl-octanoyl-ACP + Nicotinamide adenine dinucleotide  (cytosol)
   Genes: BALI_RS06850
   MetaNetX MNXR27708

62. 4-methyl-trans-hex-2-enoyl-ACPNAD+ oxidoreductase (A-specific) (EAR4M6x), EC 1.3.1.9
   4-methyl-trans-hex-2-enoyl-ACP + proton + Nicotinamide adenine dinucleotide - reduced -> 4-methyl-hexanoyl-ACP + Nicotinamide adenine dinucleotide  (cytosol)
   Genes: BALI_RS06850
   MetaNetX MNXR27707

63. enoyl-[acyl-carrier-protein] reductase (NADH) (n-C10:0) (EAR100x), EC 1.3.1.9
   proton + Nicotinamide adenine dinucleotide - reduced + trans-Dec-2-enoyl-[acyl-carrier protein] -> Decanoyl-ACP (n-C10:0ACP) + Nicotinamide adenine dinucleotide  (cytosol)
   Genes: BALI_RS06850
   MetaNetX MNXR68768

64. 3-oxoacyl-[acyl-carrier-protein] synthase (n-C12:0) (3OAS120), EC 2.3.1.41
   Decanoyl-ACP (n-C10:0ACP) + proton + Malonyl-[acyl-carrier protein] -> 3-Oxododecanoyl-[acyl-carrier protein] + acyl carrier protein + Carbon dioxide  (cytosol)
   Genes: BALI_RS06615 and BALI_RS06620
   MetaNetX MNXR81381

65. 3-oxoacyl-[acyl-carrier-protein] reductase (n-C12:0) (3OAR120), EC 1.1.1.100
   3-Oxododecanoyl-[acyl-carrier protein] + proton + Nicotinamide adenine dinucleotide phosphate - reduced <-> (R)-3-Hydroxydodecanoyl-[acyl-carrier protein] + Nicotinamide adenine dinucleotide phosphate  (cytosol)
   Genes: BALI_RS15510 or BALI_RS17515 or BALI_RS09015
   MetaNetX MNXR68184

66. enoyl-[acyl-carrier-protein] reductase (NADPH) (n-C10:0) (EAR100y), EC 1.3.1.10
   proton + Nicotinamide adenine dinucleotide phosphate - reduced + trans-Dec-2-enoyl-[acyl-carrier protein] -> Decanoyl-ACP (n-C10:0ACP) + Nicotinamide adenine dinucleotide phosphate  (cytosol)
   Genes: BALI_RS04885
   MetaNetX MNXR68769

67. 10mtundec2eACP[c][e]:nad[c]P+ oxidoreductase (A-specific) (EAR10M11), EC 1.3.1.10
   10-methyl-trans-undec-2-enoyl-ACP + proton + Nicotinamide adenine dinucleotide phosphate - reduced -> 10-methyl-undecanoyl-ACP + Nicotinamide adenine dinucleotide phosphate  (cytosol)
   Genes: BALI_RS04885
   MetaNetX MNXR27698

68. 10-methyl-undecanoyl-ACPmalonyl-[acyl-carrier-protein] C-acyltransferase (decarboxylating) (3OAS10M11), EC 2.3.1.41
   10-methyl-undecanoyl-ACP + proton + Malonyl-[acyl-carrier protein] -> 12-methyl-3-oxo-tridecanoyl-ACP + acyl carrier protein + Carbon dioxide  (cytosol)
   Genes: BALI_RS06615 and BALI_RS06620
   MetaNetX MNXR47572

69. 12-methyl-3-oxo-tridecanoyl-ACPNADP+ oxidoreductase (3OAR12M13), EC 1.1.1.100
   12-methyl-3-oxo-tridecanoyl-ACP + proton + Nicotinamide adenine dinucleotide phosphate - reduced <-> 12-methyl-3-hydroxy-tridecanoyl-ACP + Nicotinamide adenine dinucleotide phosphate  (cytosol)
   Genes: BALI_RS17515 or BALI_RS15510 or BALI_RS09015
   MetaNetX MNXR27700

70. 10-methyl-trans-undec-2-enoyl-ACPNAD+ oxidoreductase (A-specific) (EAR10M11x), EC 1.3.1.9
   10-methyl-trans-undec-2-enoyl-ACP + proton + Nicotinamide adenine dinucleotide - reduced -> 10-methyl-undecanoyl-ACP + Nicotinamide adenine dinucleotide  (cytosol)
   Genes: BALI_RS06850
   MetaNetX MNXR27722

71. enoyl-[acyl-carrier-protein] reductase (NADH) (n-C12:0) (EAR120x), EC 1.3.1.9
   proton + Nicotinamide adenine dinucleotide - reduced + trans-Dodec-2-enoyl-[acyl-carrier protein] -> Dodecanoyl-ACP (n-C12:0ACP) + Nicotinamide adenine dinucleotide  (cytosol)
   Genes: BALI_RS06850
   MetaNetX MNXR68770

72. 3-oxoacyl-[acyl-carrier-protein] synthase (n-C14:0) (3OAS140), EC 2.3.1.41
   Dodecanoyl-ACP (n-C12:0ACP) + proton + Malonyl-[acyl-carrier protein] -> 3-Oxotetradecanoyl-[acyl-carrier protein] + acyl carrier protein + Carbon dioxide  (cytosol)
   Genes: BALI_RS06620 and BALI_RS06615
   MetaNetX MNXR81382

73. 3-oxoacyl-[acyl-carrier-protein] reductase (n-C14:0) (3OAR140), EC 1.1.1.100
   3-Oxotetradecanoyl-[acyl-carrier protein] + proton + Nicotinamide adenine dinucleotide phosphate - reduced <-> (R)-3-Hydroxytetradecanoyl-[acyl-carrier protein] + Nicotinamide adenine dinucleotide phosphate  (cytosol)
   Genes: BALI_RS09015 or BALI_RS17515 or BALI_RS15510
   MetaNetX MNXR68185